Organism: Asparagus officinalis
Source: MapMan bin assignment (PLAZA 5.0)

Genes assigned to this bin (1):
- evm.TU.AsparagusV1_04.368.V1.1

MapMan bin: Cell cycle organisation > mitosis and meiosis > meiotic recombination > meiotic initiation > chromosome axis protein (ASY4)
Identifier: 13.3.5.1.6
Parent bin: Cell cycle organisation > mitosis and meiosis > meiotic recombination > meiotic initiation
